testicular lymphoma
Mus musculus, Rat Genome Database disease ontology annotations

Identifier: DOID:12253
Synonyms: lymphoma of the testis; malignant lymphoma of testis
Parent terms: is a lymphoma; is a testicular cancer
Evidence codes: ISO sequence orthology

Genes annotated directly (1):
- Myd88 (myeloid differentiation primary response gene 88): ISO PMID:28868954
